Organism: Salicibibacter kimchii NKC1-1, genome GCF_003336365.1 (Bacilli); 3 of 10 orthologous groups of one pathway present.

- AcoB, Pyruvate/2-oxoglutarate/acetoin dehydrogenase complex, dehydrogenase (E1) component, beta subunit (COG0022; EC 1.2.4.1): DT065_RS01460 (WP_114370227.1, 327 aa), DT065_RS04415 (WP_114371237.1, 328 aa), DT065_RS05465 (WP_114371568.1, 325 aa), DT065_RS14155 (WP_114374480.1, 333 aa)
- AceF, Pyruvate/2-oxoglutarate dehydrogenase complex, dihydrolipoamide acyltransferase (E2) component (COG0508; EC 2.3.1.12): DT065_RS01465 (WP_114370229.1, 407 aa), DT065_RS02250 (WP_114370481.1, 432 aa), DT065_RS04410 (WP_114371236.1, 393 aa), DT065_RS05460 (WP_114371567.1, 437 aa), DT065_RS14150 (WP_114374478.1, 378 aa)
- AcoA, TPP-dependent pyruvate or acetoin dehydrogenase subunit alpha (COG1071; EC 1.2.4.1): DT065_RS01455 (WP_114370225.1, 330 aa), DT065_RS04420 (WP_114371239.1, 354 aa), DT065_RS05470 (WP_114376105.1, 348 aa), DT065_RS14160 (WP_114374482.1, 354 aa)
Not found in this genome: PorA (COG0674), PorB (COG1013), PorG (COG1014), PorD (COG1144), PflD (COG1882), AceE (COG2609), PDC1 (COG3961)

Pathway or system: Pyruvate oxidation.
